Pathway: Xylene degradation - Xylocopilactobacillus apis
KEGG pathway xak00622
Organism: Xylocopilactobacillus apis (Prokaryotes > Bacteria > Bacilli > Xylocopilactobacillus)
The steps and any description are KEGG's general ones. This genome's genes are matched to them by orthology.
Class: Metabolism > Xenobiotics biodegradation and metabolism

## Reactions
  4-Methylbenzyl alcohol => p-Tolualdehyde. 4-Methylbenzyl alcohol + NAD+ <=> p-Tolualdehyde + NADH + H+ (R05282, EC 1.1.1.90). Catalysed by aryl-alcohol dehydrogenase: adhC (KIMC2_01510).
  2-Methylbenzyl alcohol => 2-Methylbenzaldehyde. 2-Methylbenzyl alcohol + NAD+ <=> 2-Methylbenzaldehyde + NADH + H+ (R05348, EC 1.1.1.90). Catalysed by aryl-alcohol dehydrogenase: adhC.
  3-Methylbenzyl alcohol => 3-Methylbenzaldehyde. 3-Methylbenzyl alcohol + NAD+ <=> 3-Methylbenzaldehyde + NADH + H+ (R05347, EC 1.1.1.90). Catalysed by aryl-alcohol dehydrogenase: adhC.
  2-Hydroxy-5-methyl-cis,cis-muconate <=> 2-Oxo-5-methyl-cis-muconate (R05389, EC 5.3.2.6). Catalysed by 4-oxalocrotonate tautomerase: KIMC2_10600.
